A KEGG organism pathway
Organism: Corynebacterium massiliense (Prokaryotes > Bacteria > Actinomycetota > Corynebacterium)
Genes are placed on KEGG's reference pathway by orthology. The organism may not use every step.

Interactions and regulation (reference wiring, genes placed by orthology):
* Orthophosphate is linked to the complex of pstB3 + pstA + pstC + pstS2 (relation type not given).
* Lipopolysaccharide is linked to the complex of tagH + tagG (relation type not given).
* Hemine is linked to the complex of metN2 + CMASS_10055 [hrtB] (relation type not given).
* Fe3+ is linked to the complex of potA + phnV + futA1 (relation type not given).
* Molybdate is linked to the complex of cysW + modA (relation type not given).
* Betaine/Choline/L-Proline is linked to the complex of opuCA + opuBB1/opuBB2 + osmF (relation type not given).
* D-Methionine is linked to the complex of metN1 + metP + metQ1/metQ2 (relation type not given).
* Oligopeptide is linked to the complex of gsiA1 + oppC1 + dppB1 + oppA (relation type not given).
* Glutathione is linked to the complex of gsiA2 + oppC2 + dppB2 + CMASS_06175 [gsiB] (relation type not given).
* Coelichelin/Fe-enterobactin is linked to the complex of yhfQ/yfiY + fepD1 + yusV1/yusV2 + fepG1/fepG2 (relation type not given).
* Zinc cation/Manganese/Fe2+ is linked to the complex of znuC + mntB1 + mntB2 + troA (relation type not given).
* Biotin is linked to the complex of ecfT + bioM + bioY (relation type not given).
* Biotin is linked to the complex of ykoC + bioY (relation type not given).
* sn-Glycerol 3-phosphate is linked to the complex of sugC + lacG/araQ + lacF/ugpA + ugpB1/ugpB2 (relation type not given).

Genes:
* modA (CMASS_04360): Molybdate-binding periplasmic protein precursor [K02020]
* cysW (CMASS_04355): Sulfate transport system permease protein CysW [K02017, K02018; EC 7.3.2.5]
* futA1 (CMASS_00035): Iron uptake protein A1 precursor [K02012]
* phnV (CMASS_00040): Putative 2-aminoethylphosphonate transport system permease protein PhnV [K02011]
* potA (CMASS_00030): Spermidine/putrescine import ATP-binding protein PotA [K02010; EC 7.2.2.7]
* osmF (CMASS_09400): Putative osmoprotectant uptake system substrate-binding protein OsmF precursor [K05845]
* opuBB1 (CMASS_09405): Choline transport system permease protein OpuBB [K05846]
* opuBB2 (CMASS_09410): Choline transport system permease protein OpuBB [K05846]
* opuCA (CMASS_09415): Carnitine transport ATP-binding protein OpuCA [K05847; EC 7.6.2.9]
* ugpB1 (CMASS_00205): sn-glycerol-3-phosphate-binding periplasmic protein UgpB precursor [K05813]
* ugpB2 (CMASS_03465): sn-glycerol-3-phosphate-binding periplasmic protein UgpB precursor [K05813]
* lacF (CMASS_00195): Lactose transport system permease protein LacF [K05814]
* ugpA (CMASS_03455): sn-glycerol-3-phosphate transport system permease protein UgpA [K05814]
* lacG (CMASS_00200): Lactose transport system permease protein LacG [K05815]
* araQ (CMASS_03460): L-arabinose transport system permease protein AraQ [K05815]
* sugC (CMASS_03470): Trehalose import ATP-binding protein SugC [K05816; EC 7.6.2.10]
* pstS2 (CMASS_08620): Phosphate-binding protein PstS 2 precursor [K02040]
* pstC (CMASS_08615): Phosphate transport system permease protein PstC [K02037]
* pstA (CMASS_08610): Phosphate transport system permease protein PstA [K02038]
* pstB3 (CMASS_08605): Phosphate import ATP-binding protein PstB 3 [K02036; EC 7.3.2.1]
* metQ1 (CMASS_01150): D-methionine-binding lipoprotein MetQ precursor [K02073]
* metQ2 (CMASS_02190): D-methionine-binding lipoprotein MetQ precursor [K02073]
* metP (CMASS_02180): Methionine import system permease protein MetP [K02072]
* metN1 (CMASS_02185): Methionine import ATP-binding protein MetN 2 [K02071]
* oppA (CMASS_01115): Oligopeptide-binding protein OppA precursor [K15580]
* dppB1 (CMASS_01110): Dipeptide transport system permease protein DppB [K15581]
* oppC1 (CMASS_01105): Oligopeptide transport system permease protein OppC [K15582]
* gsiA1 (CMASS_01100): Glutathione import ATP-binding protein GsiA [K10823, K15583]
* CMASS_06175: putative monoacyl phosphatidylinositol tetramannoside-binding protein LpqW precursor [K13889]
* dppB2 (CMASS_06190): Dipeptide transport system permease protein DppB [K13890]
* oppC2 (CMASS_06185): Oligopeptide transport system permease protein OppC [K13891]
* gsiA2 (CMASS_06180): Glutathione import ATP-binding protein GsiA [K13892]
* yhfQ (CMASS_02175): Putative ABC transporter substrate-binding lipoprotein YhfQ precursor [K25286]
* yfiY (CMASS_07385): putative siderophore-binding lipoprotein YfiY precursor [K25286]
* fepD1 (CMASS_02170): Ferric enterobactin transport system permease protein FepD [K23186]
* fepG1 (CMASS_02165): Ferric enterobactin transport system permease protein FepG [K23187]
* fepG2 (CMASS_07395): Ferric enterobactin transport system permease protein FepG [K23187]
* yusV1 (CMASS_02160): putative siderophore transport system ATP-binding protein YusV [K23188; EC 7.2.2.17, 7.2.2.-]
* yusV2 (CMASS_07400): putative siderophore transport system ATP-binding protein YusV [K23188; EC 7.2.2.17, 7.2.2.-]
* troA (CMASS_01365): Periplasmic zinc-binding protein TroA precursor [K11707]
* mntB2 (CMASS_01355): Manganese transport system membrane protein MntB [K11708]
* mntB1 (CMASS_01350): Manganese transport system membrane protein MntB [K11709]
* znuC (CMASS_01360): High-affinity zinc uptake system ATP-binding protein ZnuC [K11710; EC 7.2.2.5]
* bioY (CMASS_06335): Biotin transporter BioY [K03523]
* ecfT (CMASS_06345): Energy-coupling factor transporter transmembrane protein EcfT [K16783]
* bioM (CMASS_06340): Biotin transport ATP-binding protein BioM [K16784; EC 7.6.2.-]
* ykoC (CMASS_01605): Putative HMP/thiamine permease protein YkoC [K16785]
* tagG (CMASS_00560): Teichoic acid translocation permease protein TagG [K09690]
* tagH (CMASS_00555): Teichoic acids export ATP-binding protein TagH [K09691; EC 7.5.2.14]
* CMASS_10055: FtsX-like permease family protein [K09813]
* metN2 (CMASS_10050): Methionine import ATP-binding protein MetN 2 [K09814; EC 7.6.2.-]
* CMASS_00310: hypothetical protein [K20491]
* yxlF1 (CMASS_00315): putative ABC transporter ATP-binding protein YxlF [K20490]
* ftsX (CMASS_02960): Cell division protein FtsX [K09811]
* ftsE (CMASS_02955): Cell division ATP-binding protein FtsE [K09812]
* CMASS_08680: Putative multidrug export ATP-binding/permease protein [K18887]
* CMASS_08685: putative ABC transporter ATP-binding protein [K18888]

This pathway is ABC transporters - Corynebacterium massiliense.
KEGG pathway cmas02010
Class: Environmental Information Processing > Membrane transport

The ATP-binding cassette (ABC) transporters form one of the largest known protein families, and are widespread in bacteria, archaea, and eukaryotes. They couple ATP hydrolysis to active transport of a wide variety of substrates such as ions, sugars, lipids, sterols, peptides, proteins, and drugs. The structure of a prokaryotic ABC transporter usually consists of three components; typically two integral membrane proteins each having six transmembrane segments, two peripheral proteins that bind and hydrolyze ATP, and a periplasmic (or lipoprotein) substrate-binding protein. Many of the genes for the three components form operons as in fact observed in many bacterial and archaeal genomes. On the other hand, in a typical eukaryotic ABC transporter, the membrane spanning protein and the ATP-binding protein are fused, forming a multi-domain protein with the membrane-spanning domain (MSD) and the nucleotide-binding domain (NBD).
